Ubiquinone biosynthesis in Chondromyces crocatus

Class: Cofactor biosynthesis. Proteins placed by automatic annotation (unreviewed entries).

Member: demethylmenaquinone methyltransferase (EC 2.1.1.163). Genes: ubiE (CMC5_043550, A0A0K1EHP7)
  a 2-demethylmenaquinol + S-adenosyl-L-methionine = a menaquinol + S-adenosyl-L-homocysteine + H(+) [RHEA:42640]
